CMP-3-deoxy-D-manno-octulosonate biosynthesis in Desulfacinum infernum DSM 9756

Class: Nucleotide-sugar biosynthesis. Proteins placed by automatic annotation (unreviewed entries).

Sub-pathway: CMP-3-deoxy-D-manno-octulosonate from 3-deoxy-D-manno-octulosonate and CTP
Step 1 of 1: 3-deoxy-manno-octulosonate cytidylyltransferase (EC 2.7.7.38). Genes: kdsB (SAMN02745206_02133, A0A1M5C7H9)
  3-deoxy-alpha-D-manno-oct-2-ulosonate + CTP = CMP-3-deoxy-beta-D-manno-octulosonate + diphosphate [RHEA:23448]
